Organism: Canis familiaris

Inferred computationally, by protein orthology, from the curated human pathway; names of forms and residue numbers follow that pathway's proteins.

Steps in order:

1. CYCS binds to APAF1
Inputs: CYCS + ATP + APAF1:ADP
Outputs: APAF1:ATP:CYCS + ADP
Compartment: cytosol
Where:
  APAF1:ADP = complex of APAF1, ADP
  APAF1:ATP:CYCS = complex of CYCS, APAF1:ATP
  APAF1:ATP = complex of APAF1, ATP
Evidence (PubMed): 28192157, 11864614, 26014357, 8689682, 19801675, 26543158, 23521171, 9267021, 19217388, 9390557, 21827945, 10940292, 17244527, 12766759, 20462491, 15829969, 16271896, 16251271, 23561633
Follows, from another pathway: Release of Cytochrome c from mitochondria
Followed by: step 2

2. CYCS:APAF1 binds procaspase-9
Inputs: 4 CASP9(1-416) + 7 APAF1:ATP:CYCS
Outputs: APAF1:ATP:CYCS heptamer:CASP9
Compartment: cytosol
Negative regulators: CARD8 | APIP | A0A8I3S1N2
Where:
  APAF1:ATP:CYCS heptamer:CASP9 = complex of 4 CASP9(1-416), 7 APAF1:ATP:CYCS
Evidence (PubMed): 23521171, 28143931, 10376594, 29765111, 9390557, 22429337, 25313070, 27697150, 20462491, 28111022, 23561633
Followed by: step 3
Leads on, in another pathway, to: APAF1:CYCS binds APIP

3. Procaspase 9 forms dimer
Inputs: APAF1:ATP:CYCS heptamer:CASP9
Outputs: APAF1:CYCS:ATP:CASP9(1-416)dimer
Compartment: cytosol
Where:
  APAF1:CYCS:ATP:CASP9(1-416)dimer = complex of 2 CASP9(1-416) dimer, 7 APAF1:CYCS
  CASP9(1-416) dimer = complex of 2 CASP9(1-416)
  APAF1:CYCS = complex of APAF1, CYCS
Evidence (PubMed): 10376594, 11904389, 11864614, 11230124, 10940292, 11734640, 27697150, 11242052
Followed by: step 4

4. Cleavage of Procaspase‑9 to caspase‑9
Inputs: APAF1:CYCS:ATP:CASP9(1-416)dimer
Outputs: Apoptosome + ADP
Compartment: cytosol
Catalyst: APAF1:CYCS:ATP:CASP9(1-416)dimer, cysteine-type endopeptidase activity (active unit: CASP9(1-416)) (EC 3.4.22.-)
Where:
  Apoptosome = complex of 2 Cleaved Caspase-9, 7 APAF1:CYCS
  Cleaved Caspase-9 = complex of CASP9(?-315), CASP9(331-416)
Evidence (PubMed): 9390557
Leads on, in another pathway, to: Cleavage of Procaspase-7 by the apoptosome; Cleavage of Procaspase-3 by the apoptosome; XIAP binds CASP9

Members (sub-pathways included) (10): A0A8I3S1N2, APAF1, APIP, BIRC4, CARD8, CASP9, CYCS, DIABLO, MAPK1, MAPK3

Pathway: Formation of apoptosome
Reactome R-CFA-111458

Part of: Cytochrome c-mediated apoptotic response
Contains the pathways:
- Regulation of the apoptosome activity

Evidence (PubMed): 28192157, 10206961, 11864614, 12620239, 16630894, 26543158, 28111022, 20844150, 23521171, 29765111, 10376594, 11904389, 9267021, 10940292, 11734640, 25313070, 27697150, 20462491, 11242052, 16271896, 23561633